L-proline degradation into L-glutamate in Candidatus Aquirickettsiella gammari

Class: Amino-acid degradation. Proteins placed by automatic annotation (unreviewed entries).

Sub-pathway: L-glutamate from L-proline
Step 2 of 2: L-glutamate gamma-semialdehyde dehydrogenase (EC 1.2.1.88); proline dehydrogenase (EC 1.5.5.2). Genes: CFE62_005595 (A0A370CHS0)
  L-glutamate 5-semialdehyde + NAD(+) + H2O = L-glutamate + NADH + 2 H(+) [RHEA:30235]
  L-proline + a quinone = (S)-1-pyrroline-5-carboxylate + a quinol + H(+) [RHEA:23784]
